Nitrate reduction (assimilation) in Desulfuromonas soudanensis

Class: Nitrogen metabolism. Proteins placed by automatic annotation (unreviewed entries).

Member: nitrite reductase (cytochrome; ammonia-forming) (EC 1.7.2.2). Genes: DSOUD_0150 (A0A0M4DEG7)
  6 Fe(III)-[cytochrome c] + NH4(+) + 2 H2O = 6 Fe(II)-[cytochrome c] + nitrite + 8 H(+) [RHEA:13089]
